EMBL GEMs Clostridium intestinale URNW: Nucleotide Metabolism
Organism: Clostridium intestinale URNW
4 reactions and 5 genes.
The model file names no subsystems; reactions are grouped by the subsystem or pathway that their identifiers have in BiGG, VMH, KEGG or MetaCyc, so a group may be only a fragment of its pathway.

- AMP + Inorganic triphosphate <=> ADP + Diphosphate in the cytosol. Adenylate kinase (Inorganic triphosphate) (EC 2.7.4.3), encoded by WP_021800175.1.
- CMP + H+ + H2O => Ammonium + UMP in the cytosol. CMP deaminase (EC 3.5.4.12), encoded by WP_021800475.1.
- ATP + Ammonium + UTP => ADP + CTP + 2 H+ + Phosphate in the cytosol. CTP synthase  NH3 (EC 6.3.4.2), encoded by WP_021800463.1 or WP_021802003.1.
- H+ + H2O + 5-Methylcytosine <=> Ammonium + Thymine in the cytosol. 5-Methylcytosine aminohydrolase (EC 3.5.4.1), encoded by WP_034857144.1.